Pathway: Selenocompound metabolism - Mycolicibacter heraklionensis
KEGG pathway mher00450
Organism: Mycolicibacter heraklionensis (Prokaryotes > Bacteria > Actinomycetota > Mycolicibacter)
Derived from the reference map by orthology, which does not show that the pathway is active here.
Class: Metabolism > Metabolism of other amino acids

Reactions
- L-Selenocysteine => L-Alanine + Hydrogen selenide. L-Selenocysteine + Reduced acceptor <=> Hydrogen selenide + L-Alanine + Acceptor (R03599, EC 4.4.1.16). Catalysed by cysteine desulfurase / selenocysteine lyase: K3U94_21450, K3U94_12645.
- Hydrogen selenide => Selenophosphoric acid. ATP + Hydrogen selenide + H2O <=> AMP + Selenophosphoric acid + Orthophosphate (R03595, EC 2.7.9.3). Catalysed by selenide, water dikinase: selD (K3U94_01570).
- L-Seryl-tRNA(Sec) + Selenophosphoric acid => L-Selenocysteinyl-tRNA(Sec). L-Seryl-tRNA(Sec) + Selenophosphoric acid <=> L-Selenocysteinyl-tRNA(Sec) + Orthophosphate (R08219, EC 2.9.1.1). Catalysed by L-seryl-tRNA(Ser) seleniumtransferase: selA (K3U94_01550).
- Selenate => Adenylyl selenate. ATP + Selenate <=> Diphosphate + Adenylyl selenate (R04929, EC 2.7.7.4). Catalysed by bifunctional enzyme CysN/CysC: cysC (K3U94_07150); sulfate adenylyltransferase subunit 2: cysD (K3U94_07145).
- L-Selenocysteine => L-Selenocystathionine. O-Phosphorylhomoserine + L-Selenocysteine <=> L-Selenocystathionine + Orthophosphate (R04944, EC 2.5.1.48). Catalysed by cystathionine gamma-synthase: K3U94_05745.
- L-Selenocystathionine => Selenohomocysteine. L-Selenocystathionine + H2O <=> Selenohomocysteine + Ammonia + Pyruvate (R04941, EC 4.4.1.13). Catalysed by cysteine-S-conjugate beta-lyase: K3U94_06870.
- Selenohomocysteine => L-Selenomethionine. Selenohomocysteine + 5-Methyltetrahydropteroyltri-L-glutamate <=> L-Selenomethionine + Tetrahydropteroyltri-L-glutamate (R09365, EC 2.1.1.13, 2.1.1.14). Catalysed by 5-methyltetrahydrofolate--homocysteine methyltransferase: metH (K3U94_10040); 5-methyltetrahydropteroyltriglutamate--homocysteine methyltransferase: metE (K3U94_06190).
- L-Selenomethionine => Selenomethionyl-tRNA(Met). ATP + L-Selenomethionine + tRNA(Met) <=> AMP + Diphosphate + Selenomethionyl-tRNA(Met) (R04773, EC 6.1.1.10). Catalysed by methionyl-tRNA synthetase: metG (K3U94_05285).
- L-Selenocysteine => L-Selenocystathionine. O-Succinyl-L-homoserine + L-Selenocysteine <=> L-Selenocystathionine + Succinate (R04946, EC 2.5.1.48). Catalysed by cystathionine gamma-synthase: K3U94_05745.
- Selenite => Hydrogen selenide. Hydrogen selenide + 3 NADP+ + 3 H2O <=> Selenite + 3 NADPH + 5 H+ (R03596, EC 1.8.1.9). Catalysed by thioredoxin reductase (NADPH): trxB (K3U94_23350), trxA (K3U94_12615).
- Methylselenic acid => Methaneselenol. 2 NADPH + 2 H+ + Methylselenic acid <=> 2 NADP+ + 2 H2O + Methaneselenol (R09372, EC 1.8.1.9). Catalysed by thioredoxin reductase (NADPH): trxB, trxA.
